XMP biosynthesis via de novo pathway in Methylibium petroleiphilum PM1

Class: Purine metabolism. Proteins placed by automatic annotation (unreviewed entries).

Sub-pathway: XMP from IMP
Step 1 of 1: IMP dehydrogenase (EC 1.1.1.205). Genes: guaB (Mpe_A1620, A2SG93)
  IMP + NAD(+) + H2O = XMP + NADH + H(+) [RHEA:11708]
